Pathway: Protein export - Corynebacterium hadale
KEGG pathway chad03060
Organism: Corynebacterium hadale (Prokaryotes > Bacteria > Actinomycetota > Corynebacterium)
Projected from a reference pathway through KEGG orthologs, so not all of it need apply to this organism.
Class: Genetic Information Processing > Folding, sorting and degradation

[Genes]
CHAD_01895: preprotein translocase subunit SecY [K03076]
CHAD_01490: preprotein translocase subunit SecE [K03073]
CHAD_06535: preprotein translocase subunit SecG [K03075]
CHAD_06830: preprotein translocase subunit SecD [K03072]
CHAD_06825: preprotein translocase subunit SecF [K03074]
CHAD_06835: preprotein translocase subunit YajC [K03210]
misCB (CHAD_11795): Membrane protein insertase MisCB precursor [K03217]
yidC (CHAD_12665): Membrane protein insertase YidC [K03217]
CHAD_02995: preprotein translocase subunit SecA [K03070; EC 7.4.2.8]
CHAD_06070: preprotein translocase subunit SecA [K03070; EC 7.4.2.8]
ffh (CHAD_07755): Signal recognition particle protein [K03106; EC 3.6.5.4]
ftsY (CHAD_07760): Signal recognition particle receptor FtsY [K03110]
arsA (CHAD_09115): Arsenical pump-driving ATPase [K01551; EC 7.3.2.7, 7.3.-.-]
tatAd (CHAD_06220): Sec-independent protein translocase protein TatAd [K03116]
tatB (CHAD_04845): Sec-independent protein translocase protein TatB [K03117]
tatC (CHAD_06215): Sec-independent protein translocase protein TatC [K03118]
lepB (CHAD_07675): Signal peptidase I [K03100; EC 3.4.21.89]
lspA (CHAD_08115): Lipoprotein signal peptidase [K03101; EC 3.4.23.36]
